A KEGG organism pathway
Organism: Chryseobacterium indologenes (Prokaryotes > Bacteria > Bacteroidota > Chryseobacterium)
The steps and any description are KEGG's general ones. This genome's genes are matched to them by orthology.

[Genes]
- CEQ15_20525: preprotein translocase subunit SecY [K03076]
- secE (CEQ15_15550): preprotein translocase subunit SecE [K03073]
- CEQ15_22970: preprotein translocase subunit SecG [K03075]
- CEQ15_03190: protein translocase subunit SecDF [K12257]
- yajC (CEQ15_15870): preprotein translocase subunit YajC [K03210]
- CEQ15_15135: membrane protein insertase YidC [K03217]
- secA (CEQ15_17590): preprotein translocase subunit SecA [K03070; EC 7.4.2.8]
- CEQ15_07690: signal recognition particle protein [K03106; EC 3.6.5.4]
- ffs (CEQ15_07420): signal recognition particle sRNA small type [K01983]
- CEQ15_14490: signal recognition particle-docking protein FtsY [K03110]
- CEQ15_21070: twin-arginine translocase TatA/TatE family subunit [K03116]
- CEQ15_03210: twin-arginine translocase TatA/TatE family subunit [K03117]
- tatC (CEQ15_08115): twin-arginine translocase subunit TatC [K03118]
- lepB (CEQ15_00700): signal peptidase I [K03100; EC 3.4.21.89]
- CEQ15_16760: lipoprotein signal peptidase [K03101; EC 3.4.23.36]

Name of this pathway: Protein export - Chryseobacterium indologenes
KEGG pathway cio03060
Class: Genetic Information Processing > Folding, sorting and degradation
